A KEGG organism pathway
Organism: Natronocytophaga cellulosiphila ABcell3
The steps and any description are KEGG's general ones. This genome's genes are matched to them by orthology.
Only part of this genome's gene assignments is listed here.

Reaction sequence 1 (genes listed for only part of it):
Step 1: Glycine + Lipoylprotein => [Protein]-S8-aminomethyldihydrolipoyllysine + CO2. Reaction R03425.
Step 2: [Protein]-S8-aminomethyldihydrolipoyllysine + Tetrahydrofolate <=> Dihydrolipoylprotein + 5,10-Methylenetetrahydrofolate + Ammonia (R04125, EC 2.1.2.10). Catalysed by glycine cleavage system T protein (aminomethyltransferase): gcvT (RCC89_20890).
Step 3: Dihydrolipoylprotein => Lipoylprotein. Dihydrolipoylprotein + NAD+ <=> Lipoylprotein + NADH + H+ (R03815, EC 1.8.1.4). Catalysed by dihydrolipoyl dehydrogenase: lpdA (RCC89_09595), lpdA (RCC89_20290).
Step 4: From the substrate of step 2: Glycine + Tetrahydrofolate => Ammonia + 5,10-Methylenetetrahydrofolate. Glycine + Tetrahydrofolate + NAD+ <=> 5,10-Methylenetetrahydrofolate + Ammonia + CO2 + NADH + H+ (R01221, EC 1.4.1.27). Catalysed by dihydrolipoyl dehydrogenase: lpdA; glycine cleavage system T protein (aminomethyltransferase): gcvT.

Further reactions:
* L-Aspartate => 4-Phospho-L-aspartate. ATP + L-Aspartate <=> ADP + 4-Phospho-L-aspartate (R00480, EC 2.7.2.4). Catalysed by bifunctional aspartokinase / homoserine dehydrogenase 1: thrA (RCC89_00245).
* L-Aspartate 4-semialdehyde <=> L-Homoserine. L-Homoserine + NAD+ <=> L-Aspartate 4-semialdehyde + NADH + H+ (R01773, EC 1.1.1.3). Catalysed by bifunctional aspartokinase / homoserine dehydrogenase 1: thrA.
* L-Aspartate 4-semialdehyde <=> L-Homoserine. L-Homoserine + NADP+ <=> L-Aspartate 4-semialdehyde + NADPH + H+ (R01775, EC 1.1.1.3). Catalysed by bifunctional aspartokinase / homoserine dehydrogenase 1: thrA.

Name of this pathway: Glycine, serine and threonine metabolism - Natronocytophaga cellulosiphila ABcell3
KEGG pathway ncel00260
Class: Metabolism > Amino acid metabolism
